5-phospho-alpha-D-ribose 1-diphosphate biosynthesis in Bacillus oleivorans

Class: Metabolic intermediate biosynthesis. Proteins placed by automatic annotation (unreviewed entries).

Sub-pathway: 5-phospho-alpha-D-ribose 1-diphosphate from D-ribose 5-phosphate (route I)
Step 1 of 1: ribose-phosphate diphosphokinase (EC 2.7.6.1). Genes: prs (SAMN05877753_11531, A0A285D7V0)
  D-ribose 5-phosphate + ATP = 5-phospho-alpha-D-ribose 1-diphosphate + AMP + H(+) [RHEA:15609]

Not placed at a step:
Member: phosphopentomutase (EC 5.4.2.7). Genes: deoB (SAMN05877753_102280, A0A285CKI3)
  alpha-D-ribose 1-phosphate = D-ribose 5-phosphate [RHEA:18793]
  2-deoxy-alpha-D-ribose 1-phosphate = 2-deoxy-D-ribose 5-phosphate [RHEA:27658]
